Organism: Oceanithermus profundus DSM 14977. Proteins placed by automatic annotation (unreviewed entries).

Member: anhydro-N-acetylmuramic acid kinase (EC 2.7.1.170). Genes: anmK (Ocepr_0414, E4U6T0)
  1,6-anhydro-N-acetyl-beta-muramate + ATP + H2O = N-acetyl-D-muramate 6-phosphate + ADP + H(+) [RHEA:24952]

Pathway: peptidoglycan recycling (cell wall biogenesis) in Oceanithermus profundus DSM 14977.
